L-serine biosynthesis in Aurantiacibacter xanthus

Class: Amino-acid biosynthesis. Proteins placed by automatic annotation (unreviewed entries).

Sub-pathway: L-serine from 3-phospho-D-glycerate
Step 1 of 3: phosphoglycerate dehydrogenase (EC 1.1.1.95); 2-oxoglutarate reductase (EC 1.1.1.399). Genes: D2V17_11055 (A0A3A1P3T1)
  (2R)-3-phosphoglycerate + NAD(+) = 3-phosphooxypyruvate + NADH + H(+) [RHEA:12641]
  (R)-2-hydroxyglutarate + NAD(+) = 2-oxoglutarate + NADH + H(+) [RHEA:49612]
Step 2 of 3: phosphoserine transaminase (EC 2.6.1.52). Genes: D2V17_10305 (A0A3A1P450)
  O-phospho-L-serine + 2-oxoglutarate = 3-phosphooxypyruvate + L-glutamate [RHEA:14329]
Step 2 of 3: phosphoserine transaminase (EC 2.6.1.52). Genes: D2V17_11060 (A0A3A1P5M0)
  O-phospho-L-serine + 2-oxoglutarate = 3-phosphooxypyruvate + L-glutamate [RHEA:14329]
  4-(phosphooxy)-L-threonine + 2-oxoglutarate = (R)-3-hydroxy-2-oxo-4-phosphooxybutanoate + L-glutamate [RHEA:16573]
Step 3 of 3: phosphoserine phosphatase (EC 3.1.3.3). Genes: serB (D2V17_18305, A0A3A1P3E4)
  O-phospho-D-serine + H2O = D-serine + phosphate [RHEA:24873]
  O-phospho-L-serine + H2O = L-serine + phosphate [RHEA:21208]
